D-alanine biosynthesis in Blautia luti

Class: Amino-acid biosynthesis. Proteins placed by automatic annotation (unreviewed entries).

Sub-pathway: D-alanine from L-alanine
Step 1 of 1: alanine racemase (EC 5.1.1.1). Genes: alr (RSSSTS7063_02766, A0A564VQD0)
  L-alanine = D-alanine [RHEA:20249]
